Spermidine biosynthesis in Ferrimonas sediminum

Class: Amine and polyamine biosynthesis. Proteins placed by automatic annotation (unreviewed entries).

Sub-pathway: spermidine from putrescine
Step 1 of 1: spermidine synthase (EC 2.5.1.16). Genes: speE (SAMN04488540_107115, A0A1G8T5W0)
  S-adenosyl 3-(methylsulfanyl)propylamine + putrescine = S-methyl-5'-thioadenosine + spermidine + H(+) [RHEA:12721]
